L-isoleucine biosynthesis in Xylanimonas ulmi

Class: Amino-acid biosynthesis. Proteins placed by automatic annotation (unreviewed entries).

Sub-pathway: 2-oxobutanoate from pyruvate
Step 1 of 3: (R)-citramalate synthase (EC 2.3.3.21). Genes: EV386_0413 (A0A4Q7M0B5)
  pyruvate + acetyl-CoA + H2O = (3R)-citramalate + CoA + H(+) [RHEA:19045]

Sub-pathway: L-isoleucine from 2-oxobutanoate
Step 1 of 4: acetolactate synthase (EC 2.2.1.6). Genes: EV386_0407 (A0A4Q7LZE1), EV386_0408 (A0A4Q7M0S8)
  2 pyruvate + H(+) = (2S)-2-acetolactate + CO2 [RHEA:25249]
Step 2 of 4: ketol-acid reductoisomerase (NADP(+)) (EC 1.1.1.86); ketol-acid reductoisomerase [NAD(P)(+)] (EC 1.1.1.383). Genes: ilvC (EV386_0409, A0A4Q7LZY3)
  (2R)-2,3-dihydroxy-3-methylbutanoate + NADP(+) = (2S)-2-acetolactate + NADPH + H(+) [RHEA:22068]
  (2R,3R)-2,3-dihydroxy-3-methylpentanoate + NADP(+) = (S)-2-ethyl-2-hydroxy-3-oxobutanoate + NADPH + H(+) [RHEA:13493]
Step 3 of 4: dihydroxy-acid dehydratase (EC 4.2.1.9). Genes: ilvD (EV386_0406, A0A4V2EXP0)
  (2R)-2,3-dihydroxy-3-methylbutanoate = 3-methyl-2-oxobutanoate + H2O [RHEA:24809]
  (2R,3R)-2,3-dihydroxy-3-methylpentanoate = (S)-3-methyl-2-oxopentanoate + H2O [RHEA:27694]
Step 3 of 4: dihydroxy-acid dehydratase (EC 4.2.1.9). Genes: ilvD (EV386_0405, A0A4Q7M2M3)
  (2R,3R)-2,3-dihydroxy-3-methylpentanoate = (S)-3-methyl-2-oxopentanoate + H2O [RHEA:27694]
  (2R)-2,3-dihydroxy-3-methylbutanoate = 3-methyl-2-oxobutanoate + H2O [RHEA:24809]
Step 4 of 4: branched-chain-amino-acid transaminase (EC 2.6.1.42). Genes: EV386_0412 (A0A4Q7LY97)
  L-leucine + 2-oxoglutarate = 4-methyl-2-oxopentanoate + L-glutamate [RHEA:18321]
  L-valine + 2-oxoglutarate = 3-methyl-2-oxobutanoate + L-glutamate [RHEA:24813]
  L-isoleucine + 2-oxoglutarate = (S)-3-methyl-2-oxopentanoate + L-glutamate [RHEA:24801]
